Cysteine biosynthesis in Thermobaculum terrenum ATCC BAA-798

Genome GCF_000025005.1 (Chloroflexota); 6 of 8 orthologous groups present.

- MET3, Sulfate adenylyltransferase small subunit (COG2046; EC 2.7.7.4): TTER_RS00195 (WP_012873997.1, 392 aa)
- CysC, Adenylylsulfate kinase (COG0529; EC 2.7.1.25): TTER_RS00190 (WP_083768728.1, 196 aa)
- CysH, Phosphoadenylyl sulfate (PAPS) reductase (COG0175; EC 1.8.4.8): TTER_RS00185 (WP_012873995.1, 248 aa)
- CysI, Sulfite reductase beta subunit (hemoprotein) (COG0155; EC 1.8.1.2): TTER_RS06770 (WP_012875275.1, 542 aa)
- CysE, Serine acetyltransferase (COG1045; EC 2.3.1.30): TTER_RS14135 (WP_012876728.1, 365 aa)
- CysK, Cysteine synthase (COG0031; EC 2.5.1.47): TTER_RS06670 (WP_012875257.1, 322 aa)
Not found in this genome: CysN (COG2895), CysJ (COG0369)
